Pathway: Tryptophan metabolism - Herbaspirillum hiltneri
KEGG pathway hht00380
Organism: Herbaspirillum hiltneri (Prokaryotes > Bacteria > Betaproteobacteria > Herbaspirillum)
Projected from a reference pathway through KEGG orthologs, so not all of it need apply to this organism.
Class: Metabolism > Amino acid metabolism

## Reactions
* 3-Hydroxyanthranilate => Cinnavalininate. 2 3-Hydroxyanthranilate + 4 Oxygen <=> Cinnavalininate + 2 Superoxide + 2 Hydrogen peroxide + 2 H+ (R02670, EC 1.11.1.6). Catalysed by catalase: F506_12865, F506_20585.
* Indole-3-acetaldehyde => Indole-3-acetate. Indole-3-acetaldehyde + NAD+ + H2O <=> Indole-3-acetate + NADH + H+ (R02678, EC 1.2.1.3). Catalysed by aldehyde dehydrogenase (NAD+): F506_12335, F506_16155, F506_21210.
* (Indol-3-yl)acetamide => Indole-3-acetate. (Indol-3-yl)acetamide + H2O <=> Indole-3-acetate + Ammonia (R03096, EC 3.5.1.4). Catalysed by amidase: F506_04635, amiE (F506_04850), F506_19315.
* 3-Indoleacetonitrile => Indole-3-acetate. 3-Indoleacetonitrile + 2 H2O <=> Indole-3-acetate + Ammonia (R03093, EC 3.5.5.1). Catalysed by nitrilase: F506_05350.
* 2-Oxoadipate => Glutaryl-CoA. 2-Oxoadipate + CoA + NAD+ <=> Glutaryl-CoA + CO2 + NADH + H+ (R01933, EC 1.2.1.-). Catalysed by dihydrolipoyl dehydrogenase: F506_04005, F506_08280, F506_10845; 2-oxoglutarate dehydrogenase E2 component (dihydrolipoamide succinyltransferase): F506_10840.
* Crotonoyl-CoA => (S)-3-Hydroxybutanoyl-CoA. (S)-3-Hydroxybutanoyl-CoA <=> Crotonoyl-CoA + H2O (R03026, EC 4.2.1.17). Catalysed by enoyl-CoA hydratase: F506_01975.
* Acetoacetyl-CoA => Acetyl-CoA. 2 Acetyl-CoA <=> CoA + Acetoacetyl-CoA (R00238, EC 2.3.1.9). Catalysed by acetyl-CoA C-acetyltransferase: F506_02355, F506_04330, F506_17595, F506_20580.
* 5-Hydroxyindoleacetaldehyde => 5-Hydroxyindoleacetate. 5-Hydroxyindoleacetaldehyde + NAD+ + H2O <=> 5-Hydroxyindoleacetate + H+ + NADH (R04903, EC 1.2.1.3). Catalysed by aldehyde dehydrogenase (NAD+): F506_12335, F506_16155, F506_21210.

## Compounds on the reference map, across all species
Acetyl-CoA; L-Tryptophan; Anthranilate; 2-Oxoadipate; L-Kynurenine; Indolepyruvate; Acetoacetyl-CoA; Tryptamine; Indole; Glutaryl-CoA; 3-Hydroxyanthranilate; Indole-3-acetaldehyde; 5-Hydroxy-L-tryptophan; Serotonin; Crotonoyl-CoA; Indole-3-acetate; Indole-3-ethanol; N-Acetylserotonin; 7,8-Dihydroxykynurenate; (S)-3-Hydroxybutanoyl-CoA; 7,8-Dihydro-7,8-dihydroxykynurenate; 4-(2-Aminophenyl)-2,4-dioxobutanoate; Melatonin; 4-Hydroxy-2-quinolinecarboxylic acid; 2-Aminophenol; 2-Aminophenoxazin-3-one; N-Acetylisatin; 2-Aminomuconate; N-Acetylindoxyl; Xanthurenic acid; (Indol-3-yl)acetamide; L-Formylkynurenine; 2,3-Dihydroxyindole; Indole-3-acetaldehyde oxime; 3-Indoleacetonitrile; 3-Hydroxy-L-kynurenine; (Indol-3-yl)glycolaldehyde; gamma-Oxalocrotonate; 2-Formylaminobenzaldehyde; Quinolinate; 2-Aminomuconate semialdehyde; 2-Amino-3-carboxymuconate semialdehyde; 5-Hydroxyindoleacetaldehyde; 5-Hydroxyindoleacetate; 3-Hydroxykynurenamine; 4,8-Dihydroxyquinoline; 5-Hydroxykynurenamine; 4,6-Dihydroxyquinoline; Cinnavalininate; 5-(3'-Carboxy-3'-oxopropenyl)-4,6-dihydroxypicolinate; Formyl-N-acetyl-5-methoxykynurenamine; 6-Hydroxymelatonin; 3-Methylindolepyruvate; 4-(2-Amino-3-hydroxyphenyl)-2,4-dioxobutanoate; 5-Hydroxyindolepyruvate; Formyl-5-hydroxykynurenamine; 5-Hydroxy-N-formylkynurenine; 5-Hydroxykynurenine; 4-(2-Amino-5-hydroxyphenyl)-2,4-dioxobutanoate; Formylanthranilate; 5-(2'-Formylethyl)-4,6-dihydroxypicolinate; 5-(2'-Carboxyethyl)-4,6-dihydroxypicolinate; 5-(3'-Carboxy-3'-oxopropyl)-4,6-dihydroxypicolinate; Indoxyl; 5-Methoxytryptamine; 5-Methoxyindoleacetate; 6-Hydroxykynurenate; 8-Methoxykynurenate; 3-Methoxyanthranilate; 5-Hydroxyindoleacetylglycine; 3-Methyldioxyindole; 2-Formaminobenzoylacetate; Glucobrassicin; N-Methylserotonin; N-Methyltryptamine; Skatole; Picolinic acid; Indolylmethylthiohydroximate; Indolylmethyl-desulfoglucosinolate; S-(Indolylmethylthiohydroximoyl)-L-cysteine; N-Hydroxyl-tryptamine; (R)-(Indol-3-yl)lactate; 2-Oxoindole-3-acetate; Didemethylasterriquinone D

## Related pathways
* Glycolysis / Gluconeogenesis; Benzoate degradation; Phenylalanine, tyrosine and tryptophan biosynthesis; Aminobenzoate degradation; Nicotinate and nicotinamide metabolism
